NAD Metabolism in Halomonas zincidurans B6
Subsystem of EMBL GEMs Halomonas zincidurans B6, a genome-scale metabolic model of Halomonas zincidurans B6. It holds 4 reactions and 2 genes.
The model file names no subsystems; reactions are grouped by the subsystem or pathway that their identifiers have in BiGG, VMH, KEGG or MetaCyc, so a group may be only a fragment of its pathway.

- ATP + Deamino-NAD+ + L-Glutamine + H2O => AMP + L-Glutamate + H+ + Nicotinamide adenine dinucleotide + Diphosphate in the cytosol. Nicotinate-mononucleotide adenylyltransferase (EC 6.3.5.1), encoded by WP_031382460.1.
- H2O + NMN => Phosphate + N Ribosylnicotinamide C11H15N2O5 in the cytosol. Nicotinamide ribonucleotide phosphohydrolase (EC 3.1.3.5), encoded by WP_031384396.1.
- H+ + Nicotinate + Alpha-D-Ribose 1-phosphate => Phosphate + Nicotinate D-ribonucleoside in the cytosol. Nucleotide phosphatase (EC 2.4.2.1), no gene assigned.
- ATP + Nicotinate D-ribonucleoside => ADP + H+ + Nicotinate D-ribonucleotide in the cytosol. Nicotinate D-ribonucleotide synthase (ATP) (EC 2.7.1.173), encoded by WP_031384396.1.